Phosphatidylglycerol biosynthesis in Solidesulfovibrio carbinolicus

Class: Phospholipid metabolism. Proteins placed by automatic annotation (unreviewed entries).

Other members. Genes: C3Y92_14080 (A0A4P6HSE5)
